Organism: Hansschlegelia quercus. Proteins placed by automatic annotation (unreviewed entries).

Sub-pathway: (S)-tetrahydrodipicolinate from L-aspartate
Step 1 of 4: aspartate kinase (EC 2.7.2.4). Genes: EYR15_09400 (A0A4Q9GIE9)
  L-aspartate + ATP = 4-phospho-L-aspartate + ADP [RHEA:23776]
Step 2 of 4: aspartate-semialdehyde dehydrogenase (EC 1.2.1.11). Genes: asd (EYR15_08500, A0A4Q9GL82)
  L-aspartate 4-semialdehyde + phosphate + NADP(+) = 4-phospho-L-aspartate + NADPH + H(+) [RHEA:24284]
Step 3 of 4: 4-hydroxy-tetrahydrodipicolinate synthase (EC 4.3.3.7). Genes: dapA (EYR15_05575, A0A4Q9GJL7)
  L-aspartate 4-semialdehyde + pyruvate = (2S,4S)-4-hydroxy-2,3,4,5-tetrahydrodipicolinate + H2O + H(+) [RHEA:34171]
Step 4 of 4: 4-hydroxy-tetrahydrodipicolinate reductase (EC 1.17.1.8). Genes: dapB (EYR15_08860, A0A4Q9GII6)
  (S)-2,3,4,5-tetrahydrodipicolinate + NAD(+) + H2O = (2S,4S)-4-hydroxy-2,3,4,5-tetrahydrodipicolinate + NADH + H(+) [RHEA:35323]
  (S)-2,3,4,5-tetrahydrodipicolinate + NADP(+) + H2O = (2S,4S)-4-hydroxy-2,3,4,5-tetrahydrodipicolinate + NADPH + H(+) [RHEA:35331]

Sub-pathway: LL-2,6-diaminopimelate from (S)-tetrahydrodipicolinate (succinylase route)
Step 1 of 3: 2,3,4,5-tetrahydropyridine-2,6-dicarboxylate N-succinyltransferase (EC 2.3.1.117). Genes: dapD (EYR15_15935, A0A4Q9GCF6)
  (S)-2,3,4,5-tetrahydrodipicolinate + succinyl-CoA + H2O = (S)-2-succinylamino-6-oxoheptanedioate + CoA [RHEA:17325]
Step 3 of 3: succinyl-diaminopimelate desuccinylase (EC 3.5.1.18). Genes: dapE (EYR15_15940, A0A4V6MTH0)
  N-succinyl-(2S,6S)-2,6-diaminopimelate + H2O = (2S,6S)-2,6-diaminopimelate + succinate [RHEA:22608]

Sub-pathway: DL-2,6-diaminopimelate from LL-2,6-diaminopimelate
Step 1 of 1: diaminopimelate epimerase (EC 5.1.1.7). Genes: dapF (EYR15_15555, A0A4V2JD87)
  (2S,6S)-2,6-diaminopimelate = meso-2,6-diaminopimelate [RHEA:15393]

Sub-pathway: L-lysine from DL-2,6-diaminopimelate
Step 1 of 1: diaminopimelate decarboxylase (EC 4.1.1.20). Genes: lysA (EYR15_14570, A0A4Q9GDN6)
  meso-2,6-diaminopimelate + H(+) = L-lysine + CO2 [RHEA:15101]

Pathway: L-lysine biosynthesis via DAP pathway (amino-acid biosynthesis) in Hansschlegelia quercus.
